Organism: Ophiophagus hannah. Proteins placed by automatic annotation (unreviewed entries).

Sub-pathway: succinyl-CoA from propanoyl-CoA
Step 1 of 3: propionyl-CoA carboxylase (EC 6.4.1.3). Genes: PCCA (L345_02860, V8PBQ3)
  propanoyl-CoA + hydrogencarbonate + ATP = (S)-methylmalonyl-CoA + ADP + phosphate + H(+) [RHEA:23720]
  butanoyl-CoA + hydrogencarbonate + ATP = (2S)-ethylmalonyl-CoA + ADP + phosphate + H(+) [RHEA:59520]

Pathway: propanoyl-CoA degradation (metabolic intermediate metabolism) in Ophiophagus hannah.
